Regulon: Carubv10026720m.g targets (part 3 of 4)
Species: Capsella rubella
Database: PlantRegMap
Method: promoter scan with the factor's binding motif, no further support

Genes with the motif in their promoter, continued:
Carubv10014239m.g, Carubv10014243m.g, Carubv10014252m.g, Carubv10014258m.g, Carubv10014264m.g, Carubv10014265m.g, Carubv10014269m.g, Carubv10014274m.g, Carubv10014283m.g, Carubv10014285m.g, Carubv10014292m.g, Carubv10014306m.g, Carubv10014311m.g, Carubv10014312m.g, Carubv10014313m.g, Carubv10014325m.g, Carubv10014328m.g, Carubv10014333m.g, Carubv10014336m.g, Carubv10014338m.g, Carubv10014342m.g, Carubv10014344m.g, Carubv10014347m.g, Carubv10014351m.g, Carubv10014353m.g,
Carubv10014357m.g, Carubv10014377m.g, Carubv10014388m.g, Carubv10014400m.g, Carubv10014402m.g, Carubv10014409m.g, Carubv10014411m.g, Carubv10014416m.g, Carubv10014419m.g, Carubv10014426m.g, Carubv10014433m.g, Carubv10014434m.g, Carubv10014435m.g, Carubv10014452m.g, Carubv10014493m.g, Carubv10014506m.g, Carubv10014513m.g, Carubv10014534m.g, Carubv10014535m.g, Carubv10014541m.g, Carubv10014543m.g, Carubv10014553m.g, Carubv10014558m.g, Carubv10014566m.g, Carubv10014570m.g,
Carubv10014578m.g, Carubv10014581m.g, Carubv10014586m.g, Carubv10014594m.g, Carubv10014596m.g, Carubv10014597m.g, Carubv10014602m.g, Carubv10014603m.g, Carubv10014627m.g, Carubv10014656m.g, Carubv10014659m.g, Carubv10014672m.g, Carubv10014676m.g, Carubv10014683m.g, Carubv10014687m.g, Carubv10014704m.g, Carubv10014712m.g, Carubv10014716m.g, Carubv10014720m.g, Carubv10014722m.g, Carubv10014723m.g, Carubv10014724m.g, Carubv10014739m.g, Carubv10014742m.g, Carubv10014753m.g,
Carubv10014754m.g, Carubv10014768m.g, Carubv10014772m.g, Carubv10014775m.g, Carubv10014782m.g, Carubv10014806m.g, Carubv10014809m.g, Carubv10014810m.g, Carubv10014817m.g, Carubv10014827m.g, Carubv10014833m.g, Carubv10014834m.g, Carubv10014840m.g, Carubv10014845m.g, Carubv10014846m.g, Carubv10014855m.g, Carubv10014864m.g, Carubv10014865m.g, Carubv10014866m.g, Carubv10014871m.g, Carubv10014879m.g, Carubv10014885m.g, Carubv10014886m.g, Carubv10014895m.g, Carubv10014898m.g,
Carubv10014911m.g, Carubv10014915m.g, Carubv10014933m.g, Carubv10014937m.g, Carubv10014938m.g, Carubv10014941m.g, Carubv10014942m.g, Carubv10014943m.g, Carubv10014949m.g, Carubv10014952m.g, Carubv10014954m.g, Carubv10014960m.g, Carubv10014962m.g, Carubv10014992m.g, Carubv10015001m.g, Carubv10015010m.g, Carubv10015025m.g, Carubv10015026m.g, Carubv10015033m.g, Carubv10015034m.g, Carubv10015038m.g, Carubv10015050m.g, Carubv10015053m.g, Carubv10015055m.g, Carubv10015061m.g,
Carubv10015068m.g, Carubv10015070m.g, Carubv10015078m.g, Carubv10015085m.g, Carubv10015088m.g, Carubv10015095m.g, Carubv10015097m.g, Carubv10015107m.g, Carubv10015112m.g, Carubv10015117m.g, Carubv10015119m.g, Carubv10015120m.g, Carubv10015122m.g, Carubv10015124m.g, Carubv10015129m.g, Carubv10015136m.g, Carubv10015138m.g, Carubv10015139m.g, Carubv10015140m.g, Carubv10015143m.g, Carubv10015144m.g, Carubv10015156m.g, Carubv10015178m.g, Carubv10015179m.g, Carubv10015181m.g,
Carubv10015190m.g, Carubv10015191m.g, Carubv10015206m.g, Carubv10015214m.g, Carubv10015216m.g, Carubv10015218m.g, Carubv10015232m.g, Carubv10015236m.g, Carubv10015241m.g, Carubv10015242m.g, Carubv10015244m.g, Carubv10015250m.g, Carubv10015252m.g, Carubv10015261m.g, Carubv10015267m.g, Carubv10015268m.g, Carubv10015279m.g, Carubv10015280m.g, Carubv10015288m.g, Carubv10015291m.g, Carubv10015292m.g, Carubv10015295m.g, Carubv10015299m.g, Carubv10015304m.g, Carubv10015308m.g,
Carubv10015327m.g, Carubv10015335m.g, Carubv10015336m.g, Carubv10015342m.g, Carubv10015355m.g, Carubv10015359m.g, Carubv10015363m.g, Carubv10015367m.g, Carubv10015387m.g, Carubv10015391m.g, Carubv10015396m.g, Carubv10015398m.g, Carubv10015404m.g, Carubv10015415m.g, Carubv10015416m.g, Carubv10015418m.g, Carubv10015421m.g, Carubv10015424m.g, Carubv10015426m.g, Carubv10015438m.g, Carubv10015441m.g, Carubv10015442m.g, Carubv10015460m.g, Carubv10015470m.g, Carubv10015480m.g,
Carubv10015491m.g, Carubv10015493m.g, Carubv10015496m.g, Carubv10015501m.g, Carubv10015507m.g, Carubv10015514m.g, Carubv10015518m.g, Carubv10015537m.g, Carubv10015543m.g, Carubv10015548m.g, Carubv10015549m.g, Carubv10015558m.g, Carubv10015561m.g, Carubv10015583m.g, Carubv10015584m.g, Carubv10015588m.g, Carubv10015591m.g, Carubv10015598m.g, Carubv10015601m.g, Carubv10015602m.g, Carubv10015609m.g, Carubv10015612m.g, Carubv10015613m.g, Carubv10015615m.g, Carubv10015617m.g,
Carubv10015619m.g, Carubv10015621m.g, Carubv10015627m.g, Carubv10015629m.g, Carubv10015630m.g, Carubv10015633m.g, Carubv10015638m.g, Carubv10015644m.g, Carubv10015648m.g, Carubv10015653m.g, Carubv10015660m.g, Carubv10015670m.g, Carubv10015673m.g, Carubv10015690m.g, Carubv10015691m.g, Carubv10015714m.g, Carubv10015717m.g, Carubv10015722m.g, Carubv10015724m.g, Carubv10015736m.g, Carubv10015749m.g, Carubv10015750m.g, Carubv10015782m.g, Carubv10015789m.g, Carubv10015790m.g,
Carubv10015796m.g, Carubv10015798m.g, Carubv10015801m.g, Carubv10015805m.g, Carubv10015809m.g, Carubv10015814m.g, Carubv10015815m.g, Carubv10015825m.g, Carubv10015826m.g, Carubv10015830m.g, Carubv10015833m.g, Carubv10015834m.g, Carubv10015841m.g, Carubv10015852m.g, Carubv10015860m.g, Carubv10015869m.g, Carubv10015871m.g, Carubv10015878m.g, Carubv10015883m.g, Carubv10015894m.g, Carubv10015897m.g, Carubv10015898m.g, Carubv10015903m.g, Carubv10015910m.g, Carubv10015912m.g,
Carubv10015914m.g, Carubv10015917m.g, Carubv10015918m.g, Carubv10015921m.g, Carubv10015923m.g, Carubv10015924m.g, Carubv10015925m.g, Carubv10015926m.g, Carubv10015933m.g, Carubv10015934m.g, Carubv10015942m.g, Carubv10015944m.g, Carubv10015947m.g, Carubv10015953m.g, Carubv10015965m.g, Carubv10015966m.g, Carubv10015970m.g, Carubv10015982m.g, Carubv10015985m.g, Carubv10015987m.g, Carubv10015991m.g, Carubv10015992m.g, Carubv10016005m.g, Carubv10016007m.g, Carubv10016014m.g,
Carubv10016020m.g, Carubv10016024m.g, Carubv10016036m.g, Carubv10016039m.g, Carubv10016040m.g, Carubv10016050m.g, Carubv10016058m.g, Carubv10016061m.g, Carubv10016062m.g, Carubv10016066m.g, Carubv10016070m.g, Carubv10016072m.g, Carubv10016089m.g, Carubv10016091m.g, Carubv10016101m.g, Carubv10016107m.g, Carubv10016121m.g, Carubv10016134m.g, Carubv10016160m.g, Carubv10016173m.g, Carubv10016183m.g, Carubv10016187m.g, Carubv10016195m.g, Carubv10016198m.g, Carubv10016200m.g,
Carubv10016201m.g, Carubv10016206m.g, Carubv10016212m.g, Carubv10016215m.g, Carubv10016220m.g, Carubv10016222m.g, Carubv10016223m.g, Carubv10016236m.g, Carubv10016237m.g, Carubv10016239m.g, Carubv10016244m.g, Carubv10016251m.g, Carubv10016254m.g, Carubv10016256m.g, Carubv10016258m.g, Carubv10016261m.g, Carubv10016271m.g, Carubv10016278m.g, Carubv10016281m.g, Carubv10016282m.g, Carubv10016284m.g, Carubv10016285m.g, Carubv10016296m.g, Carubv10016312m.g, Carubv10016313m.g,
Carubv10016317m.g, Carubv10016335m.g, Carubv10016338m.g, Carubv10016349m.g, Carubv10016351m.g, Carubv10016357m.g, Carubv10016362m.g, Carubv10016364m.g, Carubv10016366m.g, Carubv10016368m.g, Carubv10016376m.g, Carubv10016379m.g, Carubv10016388m.g, Carubv10016389m.g, Carubv10016390m.g, Carubv10016403m.g, Carubv10016408m.g, Carubv10016414m.g, Carubv10016426m.g, Carubv10016428m.g, Carubv10016432m.g, Carubv10016435m.g, Carubv10016454m.g, Carubv10016466m.g, Carubv10016472m.g,
Carubv10016473m.g, Carubv10016475m.g, Carubv10016481m.g, Carubv10016485m.g, Carubv10016487m.g, Carubv10016491m.g, Carubv10016498m.g, Carubv10016510m.g, Carubv10016512m.g, Carubv10016523m.g, Carubv10016530m.g, Carubv10016545m.g, Carubv10016552m.g, Carubv10016554m.g, Carubv10016562m.g, Carubv10016576m.g, Carubv10016584m.g, Carubv10016586m.g, Carubv10016591m.g, Carubv10016592m.g, Carubv10016596m.g, Carubv10016597m.g, Carubv10016598m.g, Carubv10016601m.g, Carubv10016603m.g,
Carubv10016604m.g, Carubv10016608m.g, Carubv10016609m.g, Carubv10016615m.g, Carubv10016630m.g, Carubv10016640m.g, Carubv10016642m.g, Carubv10016643m.g, Carubv10016645m.g, Carubv10016648m.g, Carubv10016649m.g, Carubv10016656m.g, Carubv10016657m.g, Carubv10016658m.g, Carubv10016660m.g, Carubv10016661m.g, Carubv10016673m.g, Carubv10016675m.g, Carubv10016688m.g, Carubv10016691m.g, Carubv10016695m.g, Carubv10016700m.g, Carubv10016704m.g, Carubv10016708m.g, Carubv10016710m.g,
Carubv10016714m.g, Carubv10016720m.g, Carubv10016723m.g, Carubv10016736m.g, Carubv10016738m.g, Carubv10016740m.g, Carubv10016742m.g, Carubv10016749m.g, Carubv10016750m.g, Carubv10016752m.g, Carubv10016756m.g, Carubv10016758m.g, Carubv10016759m.g, Carubv10016763m.g, Carubv10016764m.g, Carubv10016767m.g, Carubv10016776m.g, Carubv10016779m.g, Carubv10016780m.g, Carubv10016781m.g, Carubv10016782m.g, Carubv10016785m.g, Carubv10016793m.g, Carubv10016800m.g, Carubv10016804m.g,
Carubv10016807m.g, Carubv10016819m.g, Carubv10016821m.g, Carubv10016831m.g, Carubv10016841m.g, Carubv10016863m.g, Carubv10016875m.g, Carubv10016878m.g, Carubv10016879m.g, Carubv10016882m.g, Carubv10016884m.g, Carubv10016891m.g, Carubv10016894m.g, Carubv10016904m.g, Carubv10016909m.g, Carubv10016918m.g, Carubv10016920m.g, Carubv10016930m.g, Carubv10016938m.g, Carubv10016939m.g, Carubv10016944m.g, Carubv10016949m.g, Carubv10016959m.g, Carubv10016964m.g, Carubv10016966m.g,
Carubv10016969m.g, Carubv10016971m.g, Carubv10016976m.g, Carubv10016982m.g, Carubv10016983m.g, Carubv10016984m.g, Carubv10016991m.g, Carubv10016992m.g, Carubv10016999m.g, Carubv10017001m.g, Carubv10017003m.g, Carubv10017005m.g, Carubv10017006m.g, Carubv10017008m.g, Carubv10017023m.g, Carubv10017028m.g, Carubv10017032m.g, Carubv10017035m.g, Carubv10017038m.g, Carubv10017039m.g, Carubv10017040m.g, Carubv10017041m.g, Carubv10017045m.g, Carubv10017046m.g, Carubv10017049m.g,
Carubv10017054m.g, Carubv10017058m.g, Carubv10017067m.g, Carubv10017071m.g, Carubv10017085m.g, Carubv10017086m.g, Carubv10017088m.g, Carubv10017102m.g, Carubv10017105m.g, Carubv10017109m.g, Carubv10017119m.g, Carubv10017122m.g, Carubv10017131m.g, Carubv10017140m.g, Carubv10017143m.g, Carubv10017145m.g, Carubv10017147m.g, Carubv10017153m.g, Carubv10017162m.g, Carubv10017166m.g, Carubv10017173m.g, Carubv10017192m.g, Carubv10017197m.g, Carubv10017210m.g, Carubv10017220m.g,
Carubv10017222m.g, Carubv10017228m.g, Carubv10017230m.g, Carubv10017235m.g, Carubv10017240m.g, Carubv10017271m.g, Carubv10017274m.g, Carubv10017291m.g, Carubv10017293m.g, Carubv10017295m.g, Carubv10017302m.g, Carubv10017335m.g, Carubv10017354m.g, Carubv10017372m.g, Carubv10017374m.g, Carubv10017375m.g, Carubv10017394m.g, Carubv10017395m.g, Carubv10017396m.g, Carubv10017404m.g, Carubv10017416m.g, Carubv10017417m.g, Carubv10017430m.g, Carubv10017435m.g, Carubv10017441m.g,
Carubv10017442m.g, Carubv10017457m.g, Carubv10017459m.g, Carubv10017462m.g, Carubv10017472m.g, Carubv10017474m.g, Carubv10017482m.g, Carubv10017483m.g, Carubv10017489m.g, Carubv10017494m.g, Carubv10017497m.g, Carubv10017501m.g, Carubv10017507m.g, Carubv10017514m.g, Carubv10017523m.g, Carubv10017524m.g, Carubv10017531m.g, Carubv10017533m.g, Carubv10017535m.g, Carubv10017537m.g, Carubv10017538m.g, Carubv10017540m.g, Carubv10017545m.g, Carubv10017547m.g, Carubv10017561m.g,
Carubv10017564m.g, Carubv10017565m.g, Carubv10017576m.g, Carubv10017586m.g, Carubv10017593m.g, Carubv10017602m.g, Carubv10017603m.g, Carubv10017605m.g, Carubv10017609m.g, Carubv10017612m.g, Carubv10017621m.g, Carubv10017622m.g, Carubv10017624m.g, Carubv10017637m.g, Carubv10017638m.g, Carubv10017641m.g, Carubv10017656m.g, Carubv10017657m.g, Carubv10017659m.g, Carubv10017660m.g, Carubv10017661m.g, Carubv10017673m.g, Carubv10017676m.g, Carubv10017680m.g, Carubv10017682m.g,
Carubv10017685m.g, Carubv10017695m.g, Carubv10017696m.g, Carubv10017697m.g, Carubv10017699m.g, Carubv10017700m.g, Carubv10017703m.g, Carubv10017704m.g, Carubv10017716m.g, Carubv10017732m.g, Carubv10017735m.g, Carubv10017738m.g, Carubv10017740m.g, Carubv10017742m.g, Carubv10017752m.g, Carubv10017755m.g, Carubv10017760m.g, Carubv10017767m.g, Carubv10017769m.g, Carubv10017773m.g, Carubv10017779m.g, Carubv10017784m.g, Carubv10017814m.g, Carubv10017819m.g, Carubv10017838m.g,
Carubv10017843m.g, Carubv10017850m.g, Carubv10017854m.g, Carubv10017860m.g, Carubv10017863m.g, Carubv10017875m.g, Carubv10017886m.g, Carubv10017889m.g, Carubv10017892m.g, Carubv10017893m.g, Carubv10017899m.g, Carubv10017912m.g, Carubv10017917m.g, Carubv10017919m.g, Carubv10017923m.g, Carubv10017925m.g, Carubv10017938m.g, Carubv10017939m.g, Carubv10017944m.g, Carubv10017946m.g, Carubv10017947m.g, Carubv10017951m.g, Carubv10017953m.g, Carubv10017954m.g, Carubv10017957m.g,
Carubv10017960m.g, Carubv10017961m.g, Carubv10017962m.g, Carubv10017970m.g, Carubv10017973m.g, Carubv10017978m.g, Carubv10017991m.g, Carubv10017996m.g, Carubv10017997m.g, Carubv10018008m.g, Carubv10018011m.g, Carubv10018016m.g, Carubv10018022m.g, Carubv10018027m.g, Carubv10018031m.g, Carubv10018033m.g, Carubv10018037m.g, Carubv10018043m.g, Carubv10018047m.g, Carubv10018051m.g, Carubv10018062m.g, Carubv10018082m.g, Carubv10018087m.g, Carubv10018090m.g, Carubv10018097m.g,
Carubv10018099m.g, Carubv10018103m.g, Carubv10018104m.g, Carubv10018111m.g, Carubv10018117m.g, Carubv10018129m.g, Carubv10018148m.g, Carubv10018157m.g, Carubv10018162m.g, Carubv10018171m.g, Carubv10018175m.g, Carubv10018183m.g, Carubv10018185m.g, Carubv10018187m.g, Carubv10018191m.g, Carubv10018193m.g, Carubv10018195m.g, Carubv10018201m.g, Carubv10018206m.g, Carubv10018211m.g, Carubv10018216m.g, Carubv10018222m.g, Carubv10018248m.g, Carubv10018256m.g, Carubv10018258m.g,
Carubv10018264m.g, Carubv10018281m.g, Carubv10018290m.g, Carubv10018298m.g, Carubv10018301m.g, Carubv10018306m.g, Carubv10018307m.g, Carubv10018311m.g, Carubv10018312m.g, Carubv10018325m.g, Carubv10018332m.g, Carubv10018337m.g, Carubv10018343m.g, Carubv10018353m.g, Carubv10018362m.g, Carubv10018373m.g, Carubv10018374m.g, Carubv10018377m.g, Carubv10018381m.g, Carubv10018382m.g, Carubv10018386m.g, Carubv10018388m.g, Carubv10018395m.g, Carubv10018401m.g, Carubv10018405m.g,
Carubv10018415m.g, Carubv10018420m.g, Carubv10018422m.g, Carubv10018431m.g, Carubv10018440m.g, Carubv10018442m.g, Carubv10018443m.g, Carubv10018446m.g, Carubv10018450m.g, Carubv10018456m.g, Carubv10018462m.g, Carubv10018468m.g, Carubv10018474m.g, Carubv10018483m.g, Carubv10018487m.g, Carubv10018490m.g, Carubv10018493m.g, Carubv10018499m.g, Carubv10018503m.g, Carubv10018505m.g, Carubv10018508m.g, Carubv10018517m.g, Carubv10018519m.g, Carubv10018521m.g, Carubv10018522m.g,
Carubv10018523m.g, Carubv10018531m.g, Carubv10018534m.g, Carubv10018541m.g, Carubv10018544m.g, Carubv10018551m.g, Carubv10018559m.g, Carubv10018564m.g, Carubv10018572m.g, Carubv10018578m.g, Carubv10018587m.g, Carubv10018591m.g, Carubv10018594m.g, Carubv10018599m.g, Carubv10018603m.g, Carubv10018612m.g, Carubv10018648m.g, Carubv10018654m.g, Carubv10018659m.g, Carubv10018664m.g, Carubv10018669m.g, Carubv10018670m.g, Carubv10018672m.g, Carubv10018678m.g, Carubv10018682m.g,
Carubv10018683m.g, Carubv10018684m.g, Carubv10018689m.g, Carubv10018705m.g, Carubv10018720m.g, Carubv10018754m.g, Carubv10018761m.g, Carubv10018763m.g, Carubv10018776m.g, Carubv10018783m.g, Carubv10018794m.g, Carubv10018798m.g, Carubv10018800m.g, Carubv10018806m.g, Carubv10018808m.g, Carubv10018812m.g, Carubv10018814m.g, Carubv10018816m.g, Carubv10018821m.g, Carubv10018822m.g, Carubv10018831m.g, Carubv10018833m.g, Carubv10018843m.g, Carubv10018845m.g, Carubv10018846m.g,
Carubv10018847m.g, Carubv10018850m.g, Carubv10018851m.g, Carubv10018852m.g, Carubv10018857m.g, Carubv10018862m.g, Carubv10018866m.g, Carubv10018868m.g, Carubv10018872m.g, Carubv10018877m.g, Carubv10018888m.g, Carubv10018902m.g, Carubv10018911m.g, Carubv10018915m.g, Carubv10018922m.g, Carubv10018923m.g, Carubv10018948m.g, Carubv10018954m.g, Carubv10018963m.g, Carubv10018965m.g, Carubv10018969m.g, Carubv10018973m.g, Carubv10018978m.g, Carubv10018979m.g, Carubv10018983m.g,
Carubv10018988m.g, Carubv10019002m.g, Carubv10019003m.g, Carubv10019005m.g, Carubv10019006m.g, Carubv10019009m.g, Carubv10019026m.g, Carubv10019027m.g, Carubv10019044m.g, Carubv10019050m.g, Carubv10019066m.g, Carubv10019072m.g, Carubv10019093m.g, Carubv10019094m.g, Carubv10019095m.g, Carubv10019100m.g, Carubv10019107m.g, Carubv10019134m.g, Carubv10019147m.g, Carubv10019148m.g, Carubv10019154m.g, Carubv10019158m.g, Carubv10019159m.g, Carubv10019162m.g, Carubv10019165m.g,
Carubv10019178m.g, Carubv10019181m.g, Carubv10019182m.g, Carubv10019183m.g, Carubv10019187m.g, Carubv10019193m.g, Carubv10019195m.g, Carubv10019200m.g, Carubv10019201m.g, Carubv10019206m.g, Carubv10019207m.g, Carubv10019210m.g, Carubv10019217m.g, Carubv10019220m.g, Carubv10019229m.g, Carubv10019237m.g, Carubv10019240m.g, Carubv10019242m.g, Carubv10019251m.g, Carubv10019254m.g, Carubv10019272m.g, Carubv10019276m.g, Carubv10019277m.g, Carubv10019279m.g, Carubv10019281m.g,
Carubv10019286m.g, Carubv10019295m.g, Carubv10019296m.g, Carubv10019305m.g, Carubv10019310m.g, Carubv10019321m.g, Carubv10019323m.g, Carubv10019330m.g, Carubv10019341m.g, Carubv10019351m.g, Carubv10019356m.g, Carubv10019374m.g, Carubv10019380m.g, Carubv10019391m.g, Carubv10019392m.g, Carubv10019393m.g, Carubv10019395m.g, Carubv10019398m.g, Carubv10019401m.g, Carubv10019405m.g, Carubv10019414m.g, Carubv10019416m.g, Carubv10019418m.g, Carubv10019422m.g, Carubv10019423m.g,
Carubv10019424m.g, Carubv10019434m.g, Carubv10019438m.g, Carubv10019440m.g, Carubv10019442m.g, Carubv10019453m.g, Carubv10019458m.g, Carubv10019460m.g, Carubv10019465m.g, Carubv10019477m.g, Carubv10019478m.g, Carubv10019486m.g, Carubv10019494m.g, Carubv10019495m.g, Carubv10019497m.g, Carubv10019502m.g, Carubv10019505m.g, Carubv10019514m.g, Carubv10019520m.g, Carubv10019521m.g, Carubv10019523m.g, Carubv10019536m.g, Carubv10019555m.g, Carubv10019558m.g, Carubv10019565m.g,
Carubv10019573m.g, Carubv10019576m.g, Carubv10019582m.g, Carubv10019583m.g, Carubv10019587m.g, Carubv10019588m.g, Carubv10019591m.g, Carubv10019612m.g, Carubv10019618m.g, Carubv10019620m.g, Carubv10019621m.g, Carubv10019634m.g, Carubv10019635m.g, Carubv10019643m.g, Carubv10019649m.g, Carubv10019654m.g, Carubv10019659m.g, Carubv10019660m.g, Carubv10019661m.g, Carubv10019666m.g, Carubv10019667m.g, Carubv10019671m.g, Carubv10019672m.g, Carubv10019674m.g, Carubv10019675m.g,
Carubv10019679m.g, Carubv10019681m.g, Carubv10019682m.g, Carubv10019683m.g, Carubv10019703m.g, Carubv10019706m.g, Carubv10019707m.g, Carubv10019709m.g, Carubv10019710m.g, Carubv10019718m.g, Carubv10019725m.g, Carubv10019729m.g, Carubv10019733m.g, Carubv10019747m.g, Carubv10019767m.g, Carubv10019771m.g, Carubv10019772m.g, Carubv10019777m.g, Carubv10019781m.g, Carubv10019783m.g, Carubv10019785m.g, Carubv10019796m.g, Carubv10019799m.g, Carubv10019800m.g, Carubv10019803m.g,
Carubv10019806m.g, Carubv10019807m.g, Carubv10019808m.g, Carubv10019822m.g, Carubv10019835m.g, Carubv10019838m.g, Carubv10019840m.g, Carubv10019841m.g, Carubv10019843m.g, Carubv10019846m.g, Carubv10019849m.g, Carubv10019851m.g, Carubv10019857m.g, Carubv10019895m.g, Carubv10019899m.g, Carubv10019902m.g, Carubv10019912m.g, Carubv10019915m.g, Carubv10019919m.g, Carubv10019922m.g, Carubv10019926m.g, Carubv10019927m.g, Carubv10019928m.g, Carubv10019935m.g, Carubv10019936m.g,
Carubv10019937m.g, Carubv10019939m.g, Carubv10019947m.g, Carubv10019955m.g, Carubv10019958m.g, Carubv10019965m.g, Carubv10019967m.g, Carubv10019968m.g, Carubv10019974m.g, Carubv10019975m.g, Carubv10019977m.g, Carubv10019981m.g, Carubv10019984m.g, Carubv10019990m.g, Carubv10019991m.g, Carubv10020001m.g, Carubv10020002m.g, Carubv10020004m.g, Carubv10020005m.g, Carubv10020008m.g, Carubv10020025m.g, Carubv10020027m.g, Carubv10020033m.g, Carubv10020035m.g, Carubv10020039m.g,
Carubv10020048m.g, Carubv10020051m.g, Carubv10020055m.g, Carubv10020058m.g, Carubv10020059m.g, Carubv10020064m.g, Carubv10020065m.g, Carubv10020072m.g, Carubv10020074m.g, Carubv10020079m.g, Carubv10020080m.g, Carubv10020087m.g, Carubv10020095m.g, Carubv10020101m.g, Carubv10020104m.g, Carubv10020111m.g, Carubv10020122m.g, Carubv10020125m.g, Carubv10020127m.g, Carubv10020130m.g, Carubv10020135m.g, Carubv10020136m.g, Carubv10020140m.g, Carubv10020142m.g, Carubv10020149m.g,
Carubv10020158m.g, Carubv10020164m.g, Carubv10020166m.g, Carubv10020171m.g, Carubv10020175m.g, Carubv10020179m.g, Carubv10020181m.g, Carubv10020190m.g, Carubv10020192m.g, Carubv10020199m.g, Carubv10020204m.g, Carubv10020208m.g, Carubv10020219m.g, Carubv10020223m.g, Carubv10020230m.g, Carubv10020241m.g, Carubv10020247m.g, Carubv10020249m.g, Carubv10020251m.g, Carubv10020261m.g, Carubv10020264m.g, Carubv10020269m.g, Carubv10020270m.g, Carubv10020272m.g, Carubv10020276m.g,
Carubv10020281m.g, Carubv10020282m.g, Carubv10020283m.g, Carubv10020284m.g, Carubv10020288m.g, Carubv10020297m.g, Carubv10020313m.g, Carubv10020326m.g, Carubv10020332m.g, Carubv10020344m.g, Carubv10020353m.g, Carubv10020359m.g, Carubv10020361m.g, Carubv10020362m.g, Carubv10020366m.g, Carubv10020369m.g, Carubv10020371m.g, Carubv10020377m.g, Carubv10020381m.g, Carubv10020382m.g, Carubv10020395m.g, Carubv10020398m.g, Carubv10020419m.g, Carubv10020429m.g, Carubv10020430m.g,
Carubv10020438m.g, Carubv10020449m.g, Carubv10020451m.g, Carubv10020459m.g, Carubv10020463m.g, Carubv10020468m.g, Carubv10020471m.g, Carubv10020474m.g, Carubv10020485m.g, Carubv10020494m.g, Carubv10020498m.g, Carubv10020500m.g, Carubv10020503m.g, Carubv10020521m.g, Carubv10020527m.g, Carubv10020528m.g, Carubv10020530m.g, Carubv10020538m.g, Carubv10020541m.g, Carubv10020542m.g, Carubv10020558m.g, Carubv10020561m.g, Carubv10020562m.g, Carubv10020564m.g, Carubv10020573m.g,
Carubv10020581m.g, Carubv10020589m.g, Carubv10020596m.g, Carubv10020602m.g, Carubv10020605m.g, Carubv10020608m.g, Carubv10020612m.g, Carubv10020618m.g, Carubv10020627m.g, Carubv10020633m.g, Carubv10020636m.g, Carubv10020644m.g, Carubv10020649m.g, Carubv10020650m.g, Carubv10020651m.g, Carubv10020664m.g, Carubv10020665m.g, Carubv10020667m.g, Carubv10020671m.g, Carubv10020673m.g, Carubv10020683m.g, Carubv10020686m.g, Carubv10020688m.g, Carubv10020702m.g, Carubv10020714m.g,
Carubv10020726m.g, Carubv10020728m.g, Carubv10020729m.g, Carubv10020732m.g, Carubv10020733m.g, Carubv10020742m.g, Carubv10020753m.g, Carubv10020766m.g, Carubv10020770m.g, Carubv10020779m.g, Carubv10020780m.g, Carubv10020787m.g, Carubv10020790m.g, Carubv10020791m.g, Carubv10020797m.g, Carubv10020814m.g, Carubv10020830m.g, Carubv10020844m.g, Carubv10020845m.g, Carubv10020850m.g, Carubv10020853m.g, Carubv10020863m.g, Carubv10020872m.g, Carubv10020884m.g, Carubv10020901m.g,
Carubv10020902m.g, Carubv10020919m.g, Carubv10020921m.g, Carubv10020929m.g, Carubv10020935m.g, Carubv10020936m.g, Carubv10020948m.g, Carubv10020949m.g, Carubv10020950m.g, Carubv10020953m.g, Carubv10020956m.g, Carubv10020960m.g, Carubv10020963m.g, Carubv10020966m.g, Carubv10020971m.g, Carubv10020974m.g, Carubv10020975m.g, Carubv10020977m.g, Carubv10020979m.g, Carubv10020983m.g, Carubv10020985m.g, Carubv10020987m.g, Carubv10020996m.g, Carubv10020999m.g, Carubv10021002m.g,
Carubv10021004m.g, Carubv10021009m.g, Carubv10021012m.g, Carubv10021019m.g, Carubv10021020m.g, Carubv10021055m.g, Carubv10021057m.g, Carubv10021058m.g, Carubv10021064m.g, Carubv10021065m.g, Carubv10021082m.g, Carubv10021084m.g, Carubv10021087m.g, Carubv10021091m.g, Carubv10021093m.g, Carubv10021108m.g, Carubv10021118m.g, Carubv10021126m.g, Carubv10021131m.g, Carubv10021145m.g, Carubv10021147m.g, Carubv10021150m.g, Carubv10021157m.g, Carubv10021161m.g, Carubv10021169m.g,
Carubv10021173m.g, Carubv10021179m.g, Carubv10021184m.g, Carubv10021223m.g, Carubv10021229m.g, Carubv10021243m.g, Carubv10021245m.g, Carubv10021246m.g, Carubv10021253m.g, Carubv10021256m.g, Carubv10021266m.g, Carubv10021268m.g, Carubv10021274m.g, Carubv10021285m.g, Carubv10021290m.g, Carubv10021291m.g, Carubv10021293m.g, Carubv10021299m.g, Carubv10021313m.g, Carubv10021329m.g, Carubv10021335m.g, Carubv10021349m.g, Carubv10021354m.g, Carubv10021380m.g, Carubv10021391m.g,
Carubv10021395m.g, Carubv10021398m.g, Carubv10021401m.g, Carubv10021403m.g, Carubv10021420m.g, Carubv10021422m.g, Carubv10021451m.g, Carubv10021457m.g, Carubv10021458m.g, Carubv10021459m.g, Carubv10021464m.g, Carubv10021471m.g, Carubv10021476m.g, Carubv10021478m.g, Carubv10021492m.g, Carubv10021493m.g, Carubv10021495m.g, Carubv10021496m.g, Carubv10021503m.g, Carubv10021504m.g, Carubv10021507m.g, Carubv10021511m.g, Carubv10021512m.g, Carubv10021533m.g, Carubv10021534m.g,
Carubv10021549m.g, Carubv10021570m.g, Carubv10021579m.g, Carubv10021583m.g, Carubv10021589m.g, Carubv10021593m.g, Carubv10021601m.g, Carubv10021613m.g, Carubv10021617m.g, Carubv10021626m.g, Carubv10021627m.g, Carubv10021636m.g, Carubv10021638m.g, Carubv10021643m.g, Carubv10021645m.g, Carubv10021653m.g, Carubv10021654m.g, Carubv10021669m.g, Carubv10021671m.g, Carubv10021672m.g, Carubv10021674m.g, Carubv10021687m.g, Carubv10021688m.g, Carubv10021704m.g, Carubv10021705m.g
